A KEGG organism pathway
Organism: Bradyrhizobium zaerense LLZ17
Projected from a reference pathway through KEGG orthologs, so not all of it need apply to this organism.
Only part of this genome's gene assignments is listed here.

Reactions:
  3,4-Dihydroxybenzoate => 3-Carboxy-cis,cis-muconate. 3,4-Dihydroxybenzoate + Oxygen <=> 3-Carboxy-cis,cis-muconate (R01631, EC 1.13.11.3). Catalysed by protocatechuate 3,4-dioxygenase, beta subunit: pcaH (AB8Z38_16105), pcaH (AB8Z38_24970).

Name of this pathway: Polycyclic aromatic hydrocarbon degradation - Bradyrhizobium zaerense LLZ17
KEGG pathway bral00624
Class: Metabolism > Xenobiotics biodegradation and metabolism
